Coenzyme A biosynthesis in Prosthecodimorpha hirschii

Class: Cofactor biosynthesis. Proteins placed by automatic annotation (unreviewed entries).

Sub-pathway: CoA from (R)-pantothenate
Step 1 of 5: pantothenate kinase (EC 2.7.1.33). Genes: coaA (ABB55_11730, A0A0P6W128)
  (R)-pantothenate + ATP = (R)-4'-phosphopantothenate + ADP + H(+) [RHEA:16373]
Step 3 of 5: phosphopantothenoylcysteine decarboxylase (EC 4.1.1.36); phosphopantothenate--cysteine ligase (CTP) (EC 6.3.2.5). Genes: coaBC (ABB55_11785, A0A0P6WLW1)
  N-[(R)-4-phosphopantothenoyl]-L-cysteine + H(+) = (R)-4'-phosphopantetheine + CO2 [RHEA:16793]
  (R)-4'-phosphopantothenate + L-cysteine + CTP = N-[(R)-4-phosphopantothenoyl]-L-cysteine + CMP + diphosphate + H(+) [RHEA:19397]
Step 4 of 5: pantetheine-phosphate adenylyltransferase (EC 2.7.7.3). Genes: coaD (ABB55_25650, A0A0P6WFJ9)
  (R)-4'-phosphopantetheine + ATP + H(+) = 3'-dephospho-CoA + diphosphate [RHEA:19801]
Step 5 of 5: dephospho-CoA kinase (EC 2.7.1.24). Genes: coaE (ABB55_13530, A0A0P6VPG4)
  3'-dephospho-CoA + ATP = ADP + CoA + H(+) [RHEA:18245]
